One subsystem of AGORA2 Slackia piriformis YIT 12062, a genome-scale metabolic model of Slackia piriformis YIT 12062, version 2.01: 111 reactions and 105 genes.

1. Demand for ATP, Cytosolic
   ATP + H2O → ADP + H+ + phosphate  (cytosol)

2. DNA replication
   → DNA replication  (cytosol)
   Genes: g.27488.CDS.1144 and g.27488.CDS.1345 and g.27488.CDS.1614 and unknown gene and g.27488.CDS.1267 and unknown gene and (g.27488.CDS.1152 or g.27488.CDS.311) and (g.27488.CDS.1847 or g.27488.CDS.1945) and g.27488.CDS.1483 and unknown gene and g.27488.CDS.1731 and g.27488.CDS.1282 and g.27488.CDS.1601 and g.27488.CDS.1515 and g.27488.CDS.741 and g.27488.CDS.777 and g.27488.CDS.952 and unknown gene and g.27488.CDS.1951 and g.27488.CDS.219 and g.27488.CDS.55 and unknown gene and g.27488.CDS.143

3. Protein biosynthesis
   → Protein biosynthesis  (cytosol)
   Genes: g.27488.CDS.1603 and g.27488.CDS.360 and g.27488.CDS.976 and g.27488.CDS.1090 and g.27488.CDS.1909 and g.27488.CDS.414 and g.27488.CDS.1467 and g.27488.CDS.93 and g.27488.CDS.1211 and g.27488.CDS.659 and g.27488.CDS.662 and g.27488.CDS.1005 and g.27488.CDS.906 and g.27488.CDS.1781 and g.27488.CDS.1835 and g.27488.CDS.755 and g.27488.CDS.487 and g.27488.CDS.427 and g.27488.CDS.557 and g.27488.CDS.925 and g.27488.CDS.624 and g.27488.CDS.918 and g.27488.CDS.651 and g.27488.CDS.1349 and g.27488.CDS.1932 and g.27488.CDS.439 and g.27488.CDS.1166 and g.27488.CDS.1783 and g.27488.CDS.884 and (g.27488.CDS.1428 or g.27488.CDS.813) and g.27488.CDS.466 and g.27488.CDS.271 and g.27488.CDS.1231 and g.27488.CDS.1541 and g.27488.CDS.269 and g.27488.CDS.772 and g.27488.CDS.1156 and g.27488.CDS.368 and g.27488.CDS.44 and g.27488.CDS.436 and g.27488.CDS.211 and g.27488.CDS.41 and g.27488.CDS.27 and g.27488.CDS.746 and g.27488.CDS.1432 and g.27488.CDS.820 and g.27488.CDS.779 and g.27488.CDS.1419 and g.27488.CDS.984 and g.27488.CDS.950 and g.27488.CDS.619 and g.27488.CDS.1730 and g.27488.CDS.392 and g.27488.CDS.1637 and g.27488.CDS.990 and g.27488.CDS.80 and g.27488.CDS.1354 and g.27488.CDS.759 and g.27488.CDS.957 and g.27488.CDS.863 and g.27488.CDS.561 and g.27488.CDS.438 and unknown gene and g.27488.CDS.641 and g.27488.CDS.91 and g.27488.CDS.704 and g.27488.CDS.1920 and g.27488.CDS.1799 and unknown gene and g.27488.CDS.459 and g.27488.CDS.868 and g.27488.CDS.949 and g.27488.CDS.934 and g.27488.CDS.32 and g.27488.CDS.978 and g.27488.CDS.8 and g.27488.CDS.203

4. RNA transcription
   → RNA transcription  (cytosol)
   Genes: g.27488.CDS.812 and unknown gene and g.27488.CDS.1748 and g.27488.CDS.1028 and unknown gene and g.27488.CDS.785 and unknown gene and g.27488.CDS.434 and g.27488.CDS.1338 and g.27488.CDS.1678 and g.27488.CDS.1353 and g.27488.CDS.1570 and unknown gene

Boundary reactions, cytosol, leaves the system: 5-Methylthio-D-ribose; Sodium; L-homocysteine; KDO(2)-lipid IV(A) with laurate; teichuronic acid (GlcA + GalNac, 45 repeating unit).

Boundary reactions, cytosol, both ways: 4,5-dihydroxy-2,3-pentanedione; Produced biomass; Peptidoglycan polymer (n-1 subunits).

Boundary reactions, extracellular space, both ways: 12-Dehydrocholate; meso-2,6-Diaminoheptanedioate; 2-Demethylmenaquinone 8; 7-Aminoclonazepam; chenodeoxycholate; Acetate; Adenosylcobalamin; L-alanine; L-alanyl-L-aspartate; L-alanyl-L-glutamine; L-alanyl-L-glutamate; L-alanylglycine; L-alanyl-L-histidine; L-alanyl-L-leucine; L-alanyl-L-threonine; 7-Amino Nitrozepam; L-arginine; L-aspartate; Biotin; calcium(2+); Cob(I)alamin; Cob(II)alamin; Cadmium; L-cysteinylglycine; Chloramphenicol; Cholate; Chloride; Carbon dioxide; Co2+; Cu2+; Clonazepam; glycochenodeoxycholate; 1,4-Dihydroxy-2-naphthoate; Dimethyl sulfide; Dimethyl sulfoxide; Fe2+; Fe3+; Folate; Formate; glycocholate; L-glutamate; Glycine; Glycyl-L-asparagine; Glycyl-L-aspartate; Gly-Cys; Glycyl-L-glutamine; Glycyl-L-glutamate; Glycylleucine; Glycyl-L-methionine; Glycylphenylalanine; Glycylproline; Glycyl-L-tyrosine; proton; Water; Hg2+; Hypoxanthine; L-isoleucine; potassium; D-Methionine; L-methionine; L-methionyl-L-alanine; L-Methionine Sulfoxide; magnesium; Mn2+; Menaquinone 8; Sodium; Nicotinate; Nitrosochloramphenicol; Ammonium; Nitrite; Nitrate; Nitrazepam, Benzalin, Neozepam; O2; octadecanoate (n-C18:0); Ornithine; Lead; L-phenylalanine; Protoheme; hydrogenphosphate; (R)-Pantothenate; Diphosphate; L-proline; Pyridoxamine; Pyridoxal; Pyridoxine; Riboflavin; Siroheme; sulfate; Spermidine; Succinate; Taurine; taurocholate; taurochenodeoxycholate; Thiamin; L-tryptophan; uracil; L-valine; Xanthine; Zinc.

Subsystem: Exchange/demand reaction